Lipoprotein biosynthesis (diacylglyceryl transfer) in Companilactobacillus pabuli

Class: Protein modification. Proteins placed by automatic annotation (unreviewed entries).

Member: phosphatidylglycerol--prolipoprotein diacylglyceryl transferase (EC 2.5.1.145). Genes: lgt (G6534_02350, A0A7L7KVS4)
  L-cysteinyl-[prolipoprotein] + a 1,2-diacyl-sn-glycero-3-phospho-(1'-sn-glycerol) = an S-1,2-diacyl-sn-glyceryl-L-cysteinyl-[prolipoprotein] + sn-glycerol 1-phosphate + H(+) [RHEA:56712]
